A KEGG organism pathway
Organism: Populus nigra (Lombardy poplar) (Eukaryotes > Plants > Eudicots > Willow family)
Derived from the reference map by orthology, which does not show that the pathway is active here.

## Interactions and regulation (reference wiring, genes placed by orthology)
- Key: -> activation, -| inhibition, => induced expression, =| repressed expression, --- binding, -+- dissociation, ..> indirect effect, -/- lost interaction, ... state change.
- the complex of 133699460 [FLS2] + 133671885 [BAK1]/133701108 [BAK1] -> 133692313 [MEKK1]/133695061 [MEKK1] (indirect effect)
- 133692313 [MEKK1]/133695061 [MEKK1] -> 133674843 [MKK2]/133690034 [MKK2] (phosphorylation)
- 133674843 [MKK2]/133690034 [MKK2] -> 133678020 [MPK4] group (133678020 [MPK4], 133681983 [MPK4], 133692646 [MPK4], 133701748 [MPK4]) (phosphorylation)
- the complex of 133692313 [MEKK1]/133695061 [MEKK1] + 133699460 [FLS2] + 133671885 [BAK1]/133701108 [BAK1] -> 133692313 [MEKK1]/133695061 [MEKK1] (indirect effect)
- 133696801 [MKK4_5]/133705175 [MKK4_5] -> 133692313 [MEKK1]/133695061 [MEKK1]; 133680571 [MPK3] group (133680571 [MPK3], 133685345 [MPK3], 133671265 [MPK6], 133673177 [MPK6]) (phosphorylation)
- 133680571 [MPK3] group -> 133684277 [WRKY29] (indirect effect)
- 133680571 [MPK3] group -> 133692977 [ACS1_2_6]/133693597 [ACS1_2_6]/133700497 [ACS1_2_6] (phosphorylation)
- 133691158 [OXI1] -> 133678093 [ndk] group (133678093 [ndk], 133678919 [ndk], 133681686 [ndk], 133692311 [ndk]); 133680571 [MPK3] group; 133669133 [ANP1] group (133669133 [ANP1], 133693711 [ANP1], 133696244 [ANP1], 133704754 [ANP1]) (indirect effect)
- 133669133 [ANP1] group -> 133696801 [MKK4_5]/133705175 [MKK4_5] (phosphorylation)
- 133678093 [ndk] group -> 133680571 [MPK3] group (phosphorylation)
- 133670426 [MKK3] -> 133692417 [MPK1_2] group (133692417 [MPK1_2], 133695084 [MPK1_2], 133672807 [MPK7_14], 133695106 [MPK7_14]) (phosphorylation)
- 133692417 [MPK1_2] group => 133679859 [PR1] group (133679859 [PR1], 133680683 [PR1], 133680963 [PR1], 133702458 [PR1]) (indirect effect)
- 133668397 [ETR]/133691079 [ETR] -> 133677331 [CTR1] group (133677331 [CTR1], 133689366 [CTR1], 133697354 [CTR1], 133705399 [CTR1])
- 133677331 [CTR1] group -| 133675479 [MKK9]/133677892 [MKK9]/133704464 [MKK9] (phosphorylation)
- 133675479 [MKK9]/133677892 [MKK9]/133704464 [MKK9] -> 133680571 [MPK3] group (phosphorylation)
- 133670426 [MKK3] -> 133671265 [MPK6]/133673177 [MPK6] (phosphorylation)
- 133706232 [ERF1] => 133679448 [CHIB] group (133679448 [CHIB], 133679449 [CHIB], 133679484 [CHIB], 133679902 [CHIB], 133680629 [CHIB], 133698676 [CHIB])
- 133692328 [PYL]/133696037 [PYL] -| 133673844 [PP2C] group (133673844 [PP2C], 133675780 [PP2C], 133676323 [PP2C], 133677878 [PP2C], 133678794 [PP2C], 133679566 [PP2C], 133679679 [PP2C], 133683210 [PP2C], 133688573 [PP2C], 133688941 [PP2C], 133697964 [PP2C], 133700968 [PP2C], 133705636 [PP2C])
- 133673844 [PP2C] group -| 133667928 [SNRK2] group (133667928 [SNRK2], 133672500 [SNRK2], 133680339 [SNRK2], 133691375 [SNRK2], 133693767 [SNRK2], 133694786 [SNRK2], 133699761 [SNRK2], 133699926 [SNRK2], 133699941 [SNRK2], 133702135 [SNRK2], 133702156 [SNRK2]) (dephosphorylation)
- 133674843 [MKK2]/133690034 [MKK2] -> 133681983 [MPK4] group (133678020 [MPK4], 133681983 [MPK4], 133692646 [MPK4], 133701748 [MPK4], 133671265 [MPK6], 133673177 [MPK6]) (phosphorylation)
- 133668103 [CALM] group (133668103 [CALM], 133671011 [CALM], 133676177 [CALM], 133677380 [CALM], 133678774 [CALM], 133679240 [CALM], 133689661 [CALM], 133696222 [CALM], 133699048 [CALM], 133705712 [CALM]) -> 133675844 [MPK8]/133678741 [MPK8]
- 133675844 [MPK8]/133678741 [MPK8] =| 133678201 [RBOH] (indirect effect)
- 133678201 [RBOH] => 133691158 [OXI1] (indirect effect)
- 133670426 [MKK3] -> 133675844 [MPK8]/133678741 [MPK8] (phosphorylation)
- 133669231 [EPF1_2] -> 133675645 [ER]/133678236 [ER]/133688391 [ER]
- 133675645 [ER]/133678236 [ER]/133688391 [ER] -> 133675548 [YDA] group (133675548 [YDA], 133677799 [YDA], 133678727 [YDA], 133701168 [YDA])
- 133675548 [YDA] group -> 133696801 [MKK4_5]/133705175 [MKK4_5] (phosphorylation)

## Genes
- 133678093: nucleoside diphosphate kinase 2, chloroplastic [K00940; EC 2.7.4.6]
- 133678919: nucleoside diphosphate kinase 3-like [K00940; EC 2.7.4.6]
- 133681686: nucleoside diphosphate kinase 1-like [K00940; EC 2.7.4.6]
- 133692311: nucleoside diphosphate kinase 1 [K00940; EC 2.7.4.6]
- 133668103: calmodulin [K02183]
- 133671011: probable calcium-binding protein CML46 [K02183]
- 133676177: calmodulin-like [K02183]
- 133677380: calmodulin-7 [K02183]
- 133678774: calmodulin [K02183]
- 133679240: calmodulin-7 [K02183]
- 133689661: calmodulin-7 [K02183]
- 133696222: calcium-binding protein CP1-like [K02183]
- 133699048: probable calcium-binding protein CML46 [K02183]
- 133705712: calcium-binding protein CP1-like [K02183]
- 133691243: catalase isozyme 1 [K03781; EC 1.11.1.6]
- 133694976: catalase-2 isoform X1 [K03781; EC 1.11.1.6]
- 133695452: catalase isozyme 1-like [K03781; EC 1.11.1.6]
- 133696801: mitogen-activated protein kinase kinase 5-like [K13413; EC 2.7.12.2]
- 133705175: mitogen-activated protein kinase kinase 5-like isoform X1 [K13413; EC 2.7.12.2]
- 133692313: mitogen-activated protein kinase kinase kinase 1-like [K13414; EC 2.7.11.25]
- 133695061: mitogen-activated protein kinase kinase kinase 1-like [K13414; EC 2.7.11.25]
- 133671885: BRASSINOSTEROID INSENSITIVE 1-associated receptor kinase 1-like [K13416; EC 2.7.10.1, 2.7.11.1]
- 133701108: BRASSINOSTEROID INSENSITIVE 1-associated receptor kinase 1-like isoform X1 [K13416; EC 2.7.10.1, 2.7.11.1]
- 133699460: LRR receptor-like serine\/threonine-protein kinase FLS2 isoform X1 [K13420; EC 2.7.11.1]
- 133669994: probable WRKY transcription factor 25 [K13424]
- 133684277: WRKY transcription factor 22-like [K13426]
- 133678201: respiratory burst oxidase homolog protein A-like [K13447; EC 1.6.3.-, 1.11.1.-]
- 133679859: pathogenesis-related protein 1-like [K13449]
- 133680683: pathogenesis-related protein 1-like [K13449]
- 133680963: pathogenesis-related protein 1-like [K13449]
- 133702458: pathogenesis-related protein 1-like [K13449]
- 133692328: abscisic acid receptor PYL9-like [K14496]
- 133696037: abscisic acid receptor PYL4-like [K14496]
- 133673844: protein phosphatase 2C 50-like isoform X1 [K14497; EC 3.1.3.16]
- 133675780: probable protein phosphatase 2C 75 [K14497; EC 3.1.3.16]
- 133676323: protein phosphatase 2C 51-like [K14497; EC 3.1.3.16]
- 133677878: probable protein phosphatase 2C 75 [K14497; EC 3.1.3.16]
- 133678794: protein phosphatase 2C 51-like [K14497; EC 3.1.3.16]
- 133679566: probable protein phosphatase 2C 24 [K14497; EC 3.1.3.16]
- 133679679: probable protein phosphatase 2C 24 isoform X1 [K14497; EC 3.1.3.16]
- 133683210: protein phosphatase 2C 51-like [K14497; EC 3.1.3.16]
- 133688573: protein phosphatase 2C 56-like isoform X1 [K14497; EC 3.1.3.16]
- 133688941: protein phosphatase 2C 53-like [K14497; EC 3.1.3.16]
- 133697964: protein phosphatase 2C 37-like [K14497; EC 3.1.3.16]
- 133700968: protein phosphatase 2C 16-like [K14497; EC 3.1.3.16]
- 133705636: protein phosphatase 2C 37-like [K14497; EC 3.1.3.16]
- 133667928: serine\/threonine-protein kinase SRK2A-like [K14498; EC 2.7.11.1]
- 133672500: serine\/threonine-protein kinase SAPK2 isoform X1 [K14498; EC 2.7.11.1]
- 133680339: serine\/threonine-protein kinase SRK2E isoform X1 [K14498; EC 2.7.11.1]
- 133691375: serine\/threonine-protein kinase SAPK2 [K14498; EC 2.7.11.1]
- 133693767: serine\/threonine-protein kinase SAPK2-like isoform X1 [K14498; EC 2.7.11.1]
- 133694786: serine\/threonine-protein kinase SRK2I [K14498; EC 2.7.11.1]
- 133699761: serine\/threonine-protein kinase SRK2A [K14498; EC 2.7.11.1]
- 133699926: serine\/threonine-protein kinase SRK2E-like isoform X1 [K14498; EC 2.7.11.1]
- 133699941: serine\/threonine-protein kinase SRK2A-like [K14498; EC 2.7.11.1]
- 133702135: serine\/threonine-protein kinase SRK2A-like isoform X1 [K14498; EC 2.7.11.1]
- 133702156: serine\/threonine-protein kinase SRK2A-like [K14498; EC 2.7.11.1]
- 133668397: protein EIN4-like [K14509; EC 2.7.13.-]
- 133691079: ethylene response sensor 1-like [K14509; EC 2.7.13.-]
- 133677331: serine\/threonine-protein kinase CTR1 isoform X1 [K14510; EC 2.7.11.1]
- 133689366: serine\/threonine-protein kinase CTR1-like isoform X1 [K14510; EC 2.7.11.1]
- 133697354: serine\/threonine-protein kinase CTR1-like isoform X1 [K14510; EC 2.7.11.1]
- 133705399: serine\/threonine-protein kinase CTR1-like [K14510; EC 2.7.11.1]
- 133671265: mitogen-activated protein kinase homolog NTF4-like isoform X1 [K14512; EC 2.7.11.24]
- 133673177: mitogen-activated protein kinase homolog MMK1 [K14512; EC 2.7.11.24]
- 133706232: ethylene-response factor C3-like [K14516]
- 133669649: copper-transporting ATPase PAA1, chloroplastic-like isoform X1 [K17686; EC 7.2.2.8]
- 133673310: copper-transporting ATPase RAN1-like [K17686; EC 7.2.2.8]
- 133674402: copper-transporting ATPase PAA2, chloroplastic-like [K17686; EC 7.2.2.8]
- 133688384: LOW QUALITY PROTEIN: copper-transporting ATPase PAA2, chloroplastic [K17686; EC 7.2.2.8]
- 133701191: probable copper-transporting ATPase HMA5 isoform X1 [K17686; EC 7.2.2.8]
- 133701246: probable copper-transporting ATPase HMA5 [K17686; EC 7.2.2.8]
- 133701738: probable copper-transporting ATPase HMA5 [K17686; EC 7.2.2.8]
- 133701803: copper-transporting ATPase PAA1, chloroplastic-like isoform X1 [K17686; EC 7.2.2.8]
- 133702208: copper-transporting ATPase RAN1-like [K17686; EC 7.2.2.8]
- 133703692: copper-transporting ATPase HMA4-like [K17686; EC 7.2.2.8]
- 133692417: mitogen-activated protein kinase homolog NTF3-like [K20535; EC 2.7.11.24]
- 133695084: mitogen-activated protein kinase homolog NTF3 [K20535; EC 2.7.11.24]
- 133680571: mitogen-activated protein kinase 3-like [K20536; EC 2.7.11.24]
- 133685345: mitogen-activated protein kinase 3-like [K20536; EC 2.7.11.24]
- 133672807: mitogen-activated protein kinase 7 isoform X1 [K20537; EC 2.7.11.24]
- 133695106: mitogen-activated protein kinase 7 isoform X1 [K20537; EC 2.7.11.24]
- 133675844: mitogen-activated protein kinase 9-like isoform X1 [K20538; EC 2.7.11.24]
- 133678741: mitogen-activated protein kinase 9-like [K20538; EC 2.7.11.24]
- 133679448: acidic endochitinase WIN6.2B [K20547; EC 3.2.1.14]
- 133679449: acidic endochitinase WIN6 [K20547; EC 3.2.1.14]
- 133679484: probable inactive chitinase-like protein LaCIC [K20547; EC 3.2.1.14]
- 133679902: acidic endochitinase WIN6-like [K20547; EC 3.2.1.14]
- 133680629: probable inactive chitinase-like protein LaCIC [K20547; EC 3.2.1.14]
- 133698676: probable inactive chitinase-like protein LaCIC [K20547; EC 3.2.1.14]
- 133678020: mitogen-activated protein kinase homolog MMK2-like [K20600; EC 2.7.11.24]
- 133681983: mitogen-activated protein kinase homolog MMK2-like isoform X1 [K20600; EC 2.7.11.24]
- 133692646: mitogen-activated protein kinase homolog MMK2 [K20600; EC 2.7.11.24]
- 133701748: mitogen-activated protein kinase homolog MMK2-like [K20600; EC 2.7.11.24]
- 133674843: mitogen-activated protein kinase kinase SIPKK-like [K20603; EC 2.7.12.2]
- 133690034: mitogen-activated protein kinase kinase SIPKK-like [K20603; EC 2.7.12.2]
- 133675479: mitogen-activated protein kinase kinase 9-like [K20604; EC 2.7.12.2]
- 133677892: mitogen-activated protein kinase kinase 9-like [K20604; EC 2.7.12.2]
- 133704464: mitogen-activated protein kinase kinase 9-like [K20604; EC 2.7.12.2]
- 133669133: mitogen-activated protein kinase kinase kinase ANP1-like isoform X1 [K20606; EC 2.7.11.25]
- 133693711: mitogen-activated protein kinase kinase kinase 2-like [K20606; EC 2.7.11.25]
- 133696244: mitogen-activated protein kinase kinase kinase NPK1-like isoform X1 [K20606; EC 2.7.11.25]
- 133704754: mitogen-activated protein kinase kinase kinase NPK1-like isoform X1 [K20606; EC 2.7.11.25]
- 133670426: mitogen-activated protein kinase kinase 3 isoform X1 [K20607; EC 2.7.12.2]
- 133691158: serine\/threonine-protein kinase OXI1-like [K20714; EC 2.7.11.1]
- 133675548: mitogen-activated protein kinase kinase kinase YODA-like [K20717; EC 2.7.11.25]
- 133677799: mitogen-activated protein kinase kinase kinase YODA-like isoform X1 [K20717; EC 2.7.11.25]
- 133678727: mitogen-activated protein kinase kinase kinase YODA-like isoform X1 [K20717; EC 2.7.11.25]
- 133701168: mitogen-activated protein kinase kinase kinase YODA [K20717; EC 2.7.11.25]
- 133675645: LRR receptor-like serine\/threonine-protein kinase ERL1 isoform X1 [K20718; EC 2.7.11.1]
- 133678236: LRR receptor-like serine\/threonine-protein kinase ERL1 [K20718; EC 2.7.11.1]
- 133688391: LRR receptor-like serine\/threonine-protein kinase ERECTA [K20718; EC 2.7.11.1]
- 133669231: protein EPIDERMAL PATTERNING FACTOR 1-like [K20729]
- 133692977: 1-aminocyclopropane-1-carboxylate synthase 1-like [K20772; EC 4.4.1.14]
- 133693597: 1-aminocyclopropane-1-carboxylate synthase-like [K20772; EC 4.4.1.14]
- 133700497: 1-aminocyclopropane-1-carboxylate synthase-like [K20772; EC 4.4.1.14]

The pathway described above: MAPK signaling pathway - plant - Populus nigra (Lombardy poplar)
KEGG pathway pnz04016
Class: Environmental Information Processing > Signal transduction
